Tp6g14830 targets
Thellungiella parvula, PlantRegMap

Method: promoter scan with the factor's binding motif, no further support

Genes with the motif in their promoter (248):
Tp1g02290, Tp1g02980, Tp1g03580, Tp1g03590, Tp1g05140, Tp1g06320, Tp1g06900, Tp1g07740, Tp1g08870, Tp1g09600, Tp1g10070, Tp1g10800, Tp1g11700, Tp1g11730, Tp1g13940, Tp1g14620, Tp1g15320, Tp1g15640, Tp1g15860, Tp1g15900, Tp1g16610, Tp1g17230, Tp1g18170, Tp1g18430, Tp1g20370,
Tp1g20990, Tp1g21840, Tp1g22580, Tp1g23400, Tp1g23720, Tp1g24330, Tp1g25800, Tp1g26980, Tp1g26990, Tp1g27390, Tp1g29800, Tp1g30470, Tp1g32200, Tp1g34020, Tp1g35060, Tp1g35690, Tp1g36610, Tp1g37320, Tp1g37370, Tp1g38430, Tp1g41150, Tp2g00930, Tp2g01700, Tp2g02920, Tp2g03430,
Tp2g03600, Tp2g03810, Tp2g05870, Tp2g06890, Tp2g07540, Tp2g07870, Tp2g07980, Tp2g08320, Tp2g08750, Tp2g09630, Tp2g10970, Tp2g13530, Tp2g13820, Tp2g14270, Tp2g16860, Tp2g17170, Tp2g19100, Tp2g19990, Tp2g23120, Tp2g24620, Tp2g25950, Tp2g25960, Tp2g26300, Tp2g26880, Tp2g27060,
Tp2g30000, Tp3g00590, Tp3g00780, Tp3g01480, Tp3g01660, Tp3g01930, Tp3g02040, Tp3g02090, Tp3g02130, Tp3g02440, Tp3g04770, Tp3g05330, Tp3g06260, Tp3g07010, Tp3g07020, Tp3g07190, Tp3g11490, Tp3g13760, Tp3g15780, Tp3g16490, Tp3g16500, Tp3g17320, Tp3g18290, Tp3g18420, Tp3g20000,
Tp3g20120, Tp3g20580, Tp3g21470, Tp3g22960, Tp3g27310, Tp3g31660, Tp3g32810, Tp3g33920, Tp4g00080, Tp4g01430, Tp4g01820, Tp4g03070, Tp4g03140, Tp4g03980, Tp4g04200, Tp4g09380, Tp4g10510, Tp4g10870, Tp4g12300, Tp4g12310, Tp4g12580, Tp4g13320, Tp4g13600, Tp4g13870, Tp4g14030,
Tp4g14220, Tp4g14240, Tp4g15440, Tp4g15680, Tp4g17660, Tp4g17670, Tp4g18000, Tp4g18710, Tp4g18900, Tp4g20350, Tp4g21570, Tp4g21710, Tp4g22260, Tp4g22420, Tp4g24080, Tp4g24620, Tp4g24820, Tp4g25150, Tp4g25620, Tp4g27090, Tp4g28820, Tp4g29950, Tp4g29960, Tp4g30030, Tp5g03690,
Tp5g04360, Tp5g04390, Tp5g04780, Tp5g05110, Tp5g05360, Tp5g06440, Tp5g08460, Tp5g09490, Tp5g09500, Tp5g10070, Tp5g10420, Tp5g13690, Tp5g13930, Tp5g16590, Tp5g18070, Tp5g18210, Tp5g19250, Tp5g22660, Tp5g23620, Tp5g26000, Tp5g26170, Tp5g26320, Tp5g29140, Tp5g29150, Tp5g30790,
Tp5g31330, Tp5g32290, Tp5g32450, Tp5g32880, Tp5g33690, Tp5g33830, Tp6g04170, Tp6g06230, Tp6g07260, Tp6g08070, Tp6g08970, Tp6g11130, Tp6g12780, Tp6g13510, Tp6g13590, Tp6g13600, Tp6g14350, Tp6g15680, Tp6g19030, Tp6g20390, Tp6g20420, Tp6g21190, Tp6g22680, Tp6g24840, Tp6g27280,
Tp6g31500, Tp6g32030, Tp6g32670, Tp6g34220, Tp6g34390, Tp6g36990, Tp6g37820, Tp6g38200, Tp6g40220, Tp7g00450, Tp7g01470, Tp7g03760, Tp7g03810, Tp7g04430, Tp7g11870, Tp7g13500, Tp7g14650, Tp7g14890, Tp7g16210, Tp7g16220, Tp7g16730, Tp7g17030, Tp7g17040, Tp7g18410, Tp7g20010,
Tp7g22940, Tp7g23110, Tp7g23500, Tp7g24640, Tp7g25770, Tp7g26360, Tp7g26680, Tp7g27460, Tp7g27740, Tp7g27870, Tp7g30180, Tp7g30510, Tp7g30940, Tp7g31350, Tp7g31360, Tp7g32440, Tp7g33020, Tp7g33030, Tp7g33640, Tp7g34460, Tp7g34730, Tp7g35890, Tp7g36640
